Viral life cycle - HIV-1 - Corynebacterium faecale
KEGG pathway cfac03250
Organism: Corynebacterium faecale (Prokaryotes > Bacteria > Actinomycetota > Corynebacterium)
The steps and any description are KEGG's general ones. This genome's genes are matched to them by orthology.
Class: Genetic Information Processing > Information processing in viruses

## Genes
  ppiA (CFAEC_00105): Peptidyl-prolyl cis-trans isomerase [K03767; EC 5.2.1.8]
